Organism: Streptomyces corynorhini. Proteins placed by automatic annotation (unreviewed entries).

Member: ribonucleoside-diphosphate reductase (EC 1.17.4.1). Genes: DVH02_04030 (A0A370BCD7), DVH02_04035 (A0A370BCE6)
  a 2'-deoxyribonucleoside 5'-diphosphate + [thioredoxin]-disulfide + H2O = a ribonucleoside 5'-diphosphate + [thioredoxin]-dithiol [RHEA:23252]

Pathway: DNA replication (genetic information processing) in Streptomyces corynorhini.
